Carbon fixation pathways in prokaryotes - Thermomonas carbonis
KEGG pathway tcn00720
Organism: Thermomonas carbonis (Prokaryotes > Bacteria > other Gammaproteobacteria > Thermomonas)
Genes are placed on KEGG's reference pathway by orthology. The organism may not use every step.
Class: Metabolism > Energy metabolism

[Reductive citrate cycle (Arnon-Buchanan cycle) (module M00173, partly present)]
(1) Acetyl-CoA => Pyruvate. Reaction R01196 or R10866. No gene is listed for this step.
(2) Pyruvate => Phosphoenolpyruvate. ATP + Pyruvate + H2O <=> AMP + Phosphoenolpyruvate + Orthophosphate (R00199, EC 2.7.9.2). Catalysed by pyruvate, water dikinase: ppsA (H9L16_13370).
(3) Phosphoenolpyruvate => Oxaloacetate. Orthophosphate + Oxaloacetate <=> H2O + Phosphoenolpyruvate + CO2 (R00345, EC 4.1.1.31). Catalysed by phosphoenolpyruvate carboxylase: ppc (H9L16_03675).
(4) Oxaloacetate => (S)-Malate. (S)-Malate + NAD+ <=> Oxaloacetate + NADH + H+ (R00342, EC 1.1.1.37). Catalysed by malate dehydrogenase: H9L16_09330.
(5) (S)-Malate <=> Fumarate. (S)-Malate <=> Fumarate + H2O (R01082, EC 4.2.1.2). Catalysed by fumarate hydratase, class I: H9L16_14980; fumarate hydratase, class II: H9L16_12600.
(6) Fumarate <=> Succinate. Quinone + Succinate <=> Hydroquinone + Fumarate (R02164, EC 1.3.5.1). Catalysed by succinate dehydrogenase flavoprotein subunit: H9L16_11100; succinate dehydrogenase iron-sulfur subunit: H9L16_11105; succinate dehydrogenase cytochrome b subunit: sdhC (H9L16_11090); succinate dehydrogenase membrane anchor subunit: sdhD (H9L16_11095).
(7) Succinate => Succinyl-CoA. ATP + Succinate + CoA <=> ADP + Orthophosphate + Succinyl-CoA (R00405, EC 6.2.1.5). Catalysed by succinyl-CoA synthetase alpha subunit: sucD (H9L16_08150); succinyl-CoA synthetase beta subunit: sucC (H9L16_08145).
(8) Succinyl-CoA => 2-Oxoglutarate. Reaction R01197. No gene is listed for this step.
(9) 2-Oxoglutarate => Isocitrate. Isocitrate + NADP+ <=> 2-Oxoglutarate + CO2 + NADPH + H+ (R00267, EC 1.1.1.42). Catalysed by isocitrate dehydrogenase: H9L16_05045.
(10) Isocitrate => cis-Aconitate. Isocitrate <=> cis-Aconitate + H2O (R01900, EC 4.2.1.3). Catalysed by aconitate hydratase: acnA (H9L16_13030); aconitate hydratase 2 / 2-methylisocitrate dehydratase: acnB (H9L16_13045).
(11) cis-Aconitate => Citrate. Citrate <=> cis-Aconitate + H2O (R01325, EC 4.2.1.3). Catalysed by aconitate hydratase: acnA; aconitate hydratase 2 / 2-methylisocitrate dehydratase: acnB.
(12) Citrate => (3S)-Citryl-CoA. Reaction R01322. No gene is listed for this step.
(13) (3S)-Citryl-CoA => Oxaloacetate + Acetyl-CoA. Reaction R00354. No gene is listed for this step.

[Further reactions]
  Acetyl-CoA => Malonyl-CoA. ATP + Acetyl-CoA + HCO3- <=> ADP + Orthophosphate + Malonyl-CoA (R00742, EC 6.4.1.2). Catalysed by acetyl-CoA carboxylase, biotin carboxylase subunit: accC (H9L16_02860); acetyl-CoA carboxylase carboxyl transferase subunit alpha: H9L16_00275; acetyl-CoA carboxylase carboxyl transferase subunit beta: H9L16_15140; acetyl-CoA carboxylase biotin carboxyl carrier protein: H9L16_02855.
  Acetoacetyl-CoA => Acetyl-CoA. 2 Acetyl-CoA <=> CoA + Acetoacetyl-CoA (R00238, EC 2.3.1.9). Catalysed by acetyl-CoA C-acetyltransferase: H9L16_05860, H9L16_10260, H9L16_14390.
  10-Formyltetrahydrofolate => 5,10-Methenyltetrahydrofolate. 5,10-Methenyltetrahydrofolate + H2O <=> 10-Formyltetrahydrofolate + H+ (R01655, EC 3.5.4.9). Catalysed by methylenetetrahydrofolate dehydrogenase (NADP+) / methenyltetrahydrofolate cyclohydrolase: folD (H9L16_13405).
  5,10-Methenyltetrahydrofolate => 5,10-Methylenetetrahydrofolate. 5,10-Methylenetetrahydrofolate + NADP+ <=> 5,10-Methenyltetrahydrofolate + NADPH (R01220, EC 1.5.1.5). Catalysed by methylenetetrahydrofolate dehydrogenase (NADP+) / methenyltetrahydrofolate cyclohydrolase: folD.
  5,10-Methylenetetrahydrofolate => 5-Methyltetrahydrofolate. 5-Methyltetrahydrofolate + NAD+ <=> 5,10-Methylenetetrahydrofolate + NADH + H+ (R07168, EC 1.5.1.54). Catalysed by methylenetetrahydrofolate reductase (NADH): metF (H9L16_01980).
  Acetate => Acetyl-CoA. ATP + Acetate + CoA <=> AMP + Diphosphate + Acetyl-CoA (R00235, EC 6.2.1.1). Catalysed by acetyl-CoA synthetase: acs (H9L16_04620).
